7,8-dihydroneopterin triphosphate biosynthesis in Paenibacillus polysaccharolyticus

Class: Cofactor biosynthesis. Proteins placed by automatic annotation (unreviewed entries).

Sub-pathway: 7,8-dihydroneopterin triphosphate from GTP
Step 1 of 1: GTP cyclohydrolase I (EC 3.5.4.16). Genes: folE (SAMN05720606_12463, A0A1G5LF07)
  GTP + H2O = 7,8-dihydroneopterin 3'-triphosphate + formate + H(+) [RHEA:17473]
